Organism: Mycolicibacterium moriokaense. Proteins placed by automatic annotation (unreviewed entries).

Other members. Genes: C8E89_106191 (A0A318HHK9)

Pathway: mycobactin biosynthesis (siderophore biosynthesis) in Mycolicibacterium moriokaense.
